Carbohydrate-active enzymes of one genome, by CAZy family (locus or protein name [GenBank protein]).
Glycoside Hydrolases (GH) in 27 proteins; GlycosylTransferases (GT) in 56 proteins; Polysaccharide Lyases (PL) in 2 proteins; Carbohydrate Esterases (CE) in 2 proteins; Auxiliary Activitys (AA) in 2 proteins; Carbohydrate-Binding Modules (CBM) in 10 proteins

GH1 (1): KYT87_20480 [QYJ20043.1]
GH3 (1): KYT87_18365 (NagZ) [QYJ19676.1]
GH13 (4): KYT87_14535 (TreS) [QYJ24331.1]; KYT87_14550 (TreZ) [QYJ24334.1]; KYT87_14530 [QYJ24330.1]; KYT87_14560 (TreY) [QYJ24335.1]
GH15 (1): KYT87_24180 [QYJ20698.1]
GH19 (1): KYT87_25800 (fragment) [QYJ20988.1]
GH23 (4): KYT87_02485 [QYJ22149.1]; KYT87_05255 [QYJ24424.1]; KYT87_28405 [QYJ21459.1]; KYT87_22915 [QYJ20486.1]
GH23+CBM50+CBM50 (1): KYT87_02975 [QYJ22244.1]
GH31 (1): KYT87_03555 [QYJ22342.1]
GH73 (1): KYT87_11265 (FlgJ) [QYJ23739.1]
GH102 (1): KYT87_01675 [QYJ21999.1]
GH103 (3): KYT87_07230 [QYJ23018.1]; KYT87_07380 (MltB) [QYJ23047.1]; KYT87_17965 [QYJ19601.1]
GHnc (6): KYT87_04845 [QYJ22579.1]; KYT87_18615 [QYJ19719.1]; KYT87_27365 [QYJ21265.1]; KYT87_22140 [QYJ20345.1]; KYT87_28120 [QYJ21404.1]; KYT87_11680 (MltG) [QYJ23815.1]
GT2 (14): KYT87_24745 [QYJ24741.1]; KYT87_28745 [QYJ21522.1]; KYT87_10185 [QYJ23552.1]; KYT87_18890 [QYJ19768.1]; KYT87_20395 [QYJ20026.1]; KYT87_03045 [QYJ22257.1]; KYT87_20435 (fragment) [QYJ20034.1]; KYT87_14300 [QYJ24289.1]; KYT87_13725 [QYJ24183.1]; KYT87_18905 [QYJ19771.1]; KYT87_04245 [QYJ22470.1]; KYT87_08665 [QYJ23282.1]; KYT87_27545 [QYJ21299.1]; KYT87_28690 [QYJ21511.1]
GT4 (21): KYT87_01165 [QYJ21908.1]; KYT87_08670 [QYJ23283.1]; KYT87_25275 [QYJ20895.1]; KYT87_28455 [QYJ21467.1]; KYT87_28365 [QYJ21452.1]; KYT87_01115 [QYJ21899.1]; KYT87_18900 [QYJ19770.1]; KYT87_01375 [QYJ21944.1]; KYT87_08680 [QYJ23285.1]; KYT87_25260 [QYJ20892.1]; KYT87_20485 (GlF) (fragment) [QYJ20044.1]; KYT87_20385 [QYJ20024.1]; KYT87_18915 [QYJ24633.1]; KYT87_28735 [QYJ21520.1]; KYT87_13715 [QYJ24181.1]; KYT87_08655 [QYJ23280.1]; KYT87_27535 [QYJ21297.1]; KYT87_25265 [QYJ20893.1]; KYT87_25255 [QYJ20891.1]; KYT87_24580 [QYJ20768.1]; KYT87_20420 [QYJ20031.1]
GT4+GT4 (1): KYT87_13695 [QYJ24177.1]
GT5 (1): KYT87_14525 (GlgA) [QYJ24329.1]
GT9 (4): KYT87_08695 [QYJ23288.1]; KYT87_20405 [QYJ20028.1]; KYT87_28835 (WaaC) [QYJ21540.1]; KYT87_20390 [QYJ20025.1]
GT19 (1): KYT87_11575 (LpxB) [QYJ23796.1]
GT28 (1): KYT87_03425 (MurG) [QYJ22318.1]
GT30 (1): KYT87_28830 [QYJ21539.1]
GT41 (1): KYT87_11115 [QYJ23711.1]
GT51 (4): KYT87_02580 (MtgA) [QYJ22168.1]; KYT87_29050 [QYJ21581.1]; KYT87_17210 (PbpC) [QYJ19472.1]; KYT87_10085 [QYJ23535.1]
GT73 (2): KYT87_08815 [QYJ23305.1]; KYT87_01370 [QYJ21943.1]
GT104 (1): KYT87_18650 (EarP) [QYJ19726.1]
GT119 (2): KYT87_03420 (FtsW) [QYJ22317.1]; KYT87_28185 (RodA) [QYJ21417.1]
GT121 (1): KYT87_05470 [QYJ24426.1]
GTnc (1): KYT87_28730 [QYJ21519.1]
PL1 (1): KYT87_01195 [QYJ24381.1]
PLnc (1): KYT87_09585 (fragment) [QYJ23446.1]
CE4 (1): KYT87_06985 (PuuE) [QYJ24439.1]
CE11 (1): KYT87_03455 (LpxC) [QYJ22324.1]
AA10+CBM73 (2): KYT87_05330 [QYJ22666.1]; KYT87_05325 [QYJ22665.1]
CBM5+CBM73 (1): KYT87_05335 [QYJ22667.1]
CBM48+GH13 (2): KYT87_14545 (GlgX) [QYJ24333.1]; KYT87_14540 (GlgB) [QYJ24332.1]
CBM50 (3): KYT87_26020 (LysM) [QYJ21025.1]; KYT87_13235 [QYJ24094.1]; KYT87_23455 [QYJ24708.1]

The entry described above is Achromobacter sp. ES-001.